Organism: Xenorhabdus stockiae. Proteins placed by automatic annotation (unreviewed entries).

Sub-pathway: L-tryptophan from chorismate
Step 1 of 5: anthranilate synthase (EC 4.1.3.27). Genes: Xsto_03339 (A0A2D0KKU4)
  chorismate + L-glutamine = anthranilate + pyruvate + L-glutamate + H(+) [RHEA:21732]
Step 2 of 5: anthranilate phosphoribosyltransferase (EC 2.4.2.18). Genes: trpD (Xsto_03341, A0A2D0KKZ2)
  N-(5-phospho-beta-D-ribosyl)anthranilate + diphosphate = 5-phospho-alpha-D-ribose 1-diphosphate + anthranilate [RHEA:11768]
Step 4 of 5: indole-3-glycerol-phosphate synthase (EC 4.1.1.48); phosphoribosylanthranilate isomerase (EC 5.3.1.24). Genes: trpC (Xsto_03342, A0A2D0KLG2)
  1-(2-carboxyphenylamino)-1-deoxy-D-ribulose 5-phosphate + H(+) = (1S,2R)-1-C-(indol-3-yl)glycerol 3-phosphate + CO2 + H2O [RHEA:23476]
  N-(5-phospho-beta-D-ribosyl)anthranilate = 1-(2-carboxyphenylamino)-1-deoxy-D-ribulose 5-phosphate [RHEA:21540]
Step 5 of 5: tryptophan synthase (EC 4.2.1.20). Genes: trpA (Xsto_03344, A0A2D0KKV1), trpB (Xsto_03343, A0A2D0KL05)
  (1S,2R)-1-C-(indol-3-yl)glycerol 3-phosphate + L-serine = D-glyceraldehyde 3-phosphate + L-tryptophan + H2O [RHEA:10532]

Pathway: L-tryptophan biosynthesis (amino-acid biosynthesis) in Xenorhabdus stockiae.
